Organism: Cucumis sativus L.
Source: MapMan bin assignment (PLAZA 5.0)

Genes assigned to this bin (1):
- CsaV3_6G046160

MapMan bin: RNA biosynthesis > RNA polymerase I-dependent transcription > transcription initiation factor (BRP1)
Identifier: 15.2.2
Parent bin: RNA biosynthesis > RNA polymerase I-dependent transcription
